Gluconeogenesis in Salinarimonas soli

Class: Carbohydrate biosynthesis. Proteins placed by automatic annotation (unreviewed entries).

Member: triose-phosphate isomerase (EC 5.3.1.1). Genes: tpiA (F0L46_01405, A0A5B2VY21)
  D-glyceraldehyde 3-phosphate = dihydroxyacetone phosphate [RHEA:18585]
Member: phosphoenolpyruvate carboxykinase (ATP) (EC 4.1.1.49). Genes: pckA (F0L46_07745, A0A5B2VHQ7)
  oxaloacetate + ATP = phosphoenolpyruvate + ADP + CO2 [RHEA:18617]
